Pathway: Cyanoamino acid metabolism - Geobacillus zalihae
KEGG pathway gza00460
Organism: Geobacillus zalihae (Prokaryotes > Bacteria > Bacilli > Geobacillus)
Projected from a reference pathway through KEGG orthologs, so not all of it need apply to this organism.
Class: Metabolism > Metabolism of other amino acids

Reactions:
* L-Asparagine => L-Aspartate. L-Asparagine + H2O <=> L-Aspartate + Ammonia (R00485, EC 3.5.1.1). Catalysed by L-asparaginase: IC807_07320.
* 3-Cyano-L-alanine => gamma-Glutamyl-beta-cyanoalanine. 3-Cyano-L-alanine + L-Glutamate <=> gamma-Glutamyl-beta-cyanoalanine + H2O (R03970, EC 2.3.2.2). Catalysed by gamma-glutamyltranspeptidase / glutathione hydrolase: IC807_12730.
* 3-Aminopropiononitrile => gamma-Glutamyl-beta-aminopropiononitrile. 3-Aminopropiononitrile + L-Glutamate <=> gamma-Glutamyl-beta-aminopropiononitrile + H2O (R03971, EC 2.3.2.2). Catalysed by gamma-glutamyltranspeptidase / glutathione hydrolase: IC807_12730.
* Glycine <=> L-Serine. 5,10-Methylenetetrahydrofolate + Glycine + H2O <=> Tetrahydrofolate + L-Serine (R00945, EC 2.1.2.1). Catalysed by glycine hydroxymethyltransferase: IC807_12875.
